RNA degradation - Ezakiella coagulans
KEGG pathway ecou03018
Organism: Ezakiella coagulans (Prokaryotes > Bacteria > other Bacillota > Ezakiella)
Derived from the reference map by orthology, which does not show that the pathway is active here.
Class: Genetic Information Processing > Folding, sorting and degradation

Genes
- eno (M1R54_01280): phosphopyruvate hydratase [K01689; EC 4.2.1.11]
- M1R54_00440: polyribonucleotide nucleotidyltransferase [K00962; EC 2.7.7.8]
- rnr (M1R54_09275): ribonuclease R [K12573; EC 3.1.13.1]
- rny (M1R54_00500): ribonuclease Y [K18682; EC 3.1.-.-]
- M1R54_08355: ribonuclease J [K12574; EC 3.1.-.-]
- pfkA (M1R54_01810): 6-phosphofructokinase [K00850; EC 2.7.1.11]
- dnaK (M1R54_01090): molecular chaperone DnaK [K04043]
- groL (M1R54_05880): chaperonin GroEL [K04077; EC 5.6.1.7]
- ppk1 (M1R54_02690): polyphosphate kinase 1 [K00937; EC 2.7.4.1]
